L-tryptophan biosynthesis in Moraxella bovoculi 237

Class: Amino-acid biosynthesis. Proteins placed by automatic annotation (unreviewed entries).

Sub-pathway: L-tryptophan from chorismate
Step 2 of 5: anthranilate phosphoribosyltransferase (EC 2.4.2.18). Genes: trpD (MBO_02790, A0A066UF90)
  N-(5-phospho-beta-D-ribosyl)anthranilate + diphosphate = 5-phospho-alpha-D-ribose 1-diphosphate + anthranilate [RHEA:11768]
Step 3 of 5: phosphoribosylanthranilate isomerase (EC 5.3.1.24). Genes: trpF (MBO_02997, A0A066UES9)
  N-(5-phospho-beta-D-ribosyl)anthranilate = 1-(2-carboxyphenylamino)-1-deoxy-D-ribulose 5-phosphate [RHEA:21540]
Step 4 of 5: indole-3-glycerol-phosphate synthase (EC 4.1.1.48). Genes: trpC (MBO_02795, A0A066UJN9)
  1-(2-carboxyphenylamino)-1-deoxy-D-ribulose 5-phosphate + H(+) = (1S,2R)-1-C-(indol-3-yl)glycerol 3-phosphate + CO2 + H2O [RHEA:23476]
Step 5 of 5: tryptophan synthase (EC 4.2.1.20). Genes: trpB (MBO_03007, A0A066UIA9), trpA (MBO_03017, A0A066UN70)
  (1S,2R)-1-C-(indol-3-yl)glycerol 3-phosphate + L-serine = D-glyceraldehyde 3-phosphate + L-tryptophan + H2O [RHEA:10532]
